Pathway: Fructose and mannose metabolism - Bremia lactucae (lettuce downy mildew)
KEGG pathway blac00051
Organism: Bremia lactucae (lettuce downy mildew) (Eukaryotes > Protists > Stramenopiles > Oomycetes)
Derived from the reference map by orthology, which does not show that the pathway is active here.
Only part of this genome's gene assignments is listed here.
Class: Metabolism > Carbohydrate metabolism

GDP-Man biosynthesis, Man => GDP-Man (module M01015, partly present):
1) D-Mannose => D-Mannose 6-phosphate. Reaction R01326.
2) D-Mannose 6-phosphate <=> D-Mannose 1-phosphate (R01818, EC 5.4.2.8). Catalysed by phosphomannomutase: CCR75_003385 (94347152).
3) D-Mannose 1-phosphate => GDP-mannose. GTP + D-Mannose 1-phosphate <=> Diphosphate + GDP-mannose (R00885, EC 2.7.7.13). Catalysed by mannose-1-phosphate guanylyltransferase: CCR75_003639 (94347404), CCR75_004047 (94347808).

Further reactions:
  D-Fructose => D-Fructose 6-phosphate. ATP + D-Fructose <=> ADP + D-Fructose 6-phosphate (R00760, EC 2.7.1.4). Catalysed by fructokinase: CCR75_001849 (94345621).
  D-Fructose 6-phosphate => D-Fructose 1,6-bisphosphate. ATP + D-Fructose 6-phosphate <=> ADP + D-Fructose 1,6-bisphosphate (R00756, EC 2.7.1.11). Catalysed by 6-phosphofructokinase 1: CCR75_006053 (94349796).
  D-Fructose 1,6-bisphosphate => D-Fructose 6-phosphate. D-Fructose 1,6-bisphosphate + H2O <=> D-Fructose 6-phosphate + Orthophosphate (R00762, EC 3.1.3.11). Catalysed by fructose-1,6-bisphosphatase I: CCR75_009552 (94353262).
